Pathway: Mismatch repair - Gimesia maris
KEGG pathway gmr03430
Organism: Gimesia maris (Prokaryotes > Bacteria > Planctomycetota > Gimesia)
Derived from the reference map by orthology, which does not show that the pathway is active here.
Class: Genetic Information Processing > Replication and repair

Genes
* mutS (GmarT_35600): DNA mismatch repair protein MutS [K03555]
* mutL (GmarT_10350): DNA mismatch repair protein MutL [K03572]
* pcrA_1 (GmarT_00930): ATP-dependent DNA helicase PcrA [K03657; EC 5.6.2.4]
* pcrA_2 (GmarT_25250): ATP-dependent DNA helicase PcrA [K03657; EC 5.6.2.4]
* pcrA_4 (GmarT_57160): ATP-dependent DNA helicase PcrA [K03657; EC 5.6.2.4]
* xseA (GmarT_04370): Exodeoxyribonuclease 7 large subunit [K03601; EC 3.1.11.6]
* xseB (GmarT_04360): Exodeoxyribonuclease 7 small subunit [K03602; EC 3.1.11.6]
* recJ (GmarT_30650): Single-stranded-DNA-specific exonuclease RecJ [K07462; EC 3.1.-.-]
* ssb (GmarT_13120): Single-stranded DNA-binding protein [K03111]
* dnaE (GmarT_24380): DNA polymerase III subunit alpha [K02337; EC 2.7.7.7]
* dnaN (GmarT_00020): DNA polymerase III subunit beta [K02338; EC 2.7.7.7]
* dnaX_1 (GmarT_27520): DNA polymerase III subunit tau [K02343; EC 2.7.7.7]
* GmarT_44620: DNA polymerase III subunit delta [K02340; EC 2.7.7.7]
* dnaX_2 (GmarT_43250): DNA polymerase III subunit tau [K02341; EC 2.7.7.7]
* ligA (GmarT_31440): DNA ligase [K01972; EC 6.5.1.2]
